# Regulation of actin cytoskeleton - Panthera uncia (snow leopard)
KEGG pathway puc04810
Organism: Panthera uncia (snow leopard) (Eukaryotes > Animals > Mammals > Carnivora)
Projected from a reference pathway through KEGG orthologs, so not all of it need apply to this organism.
Class: Cellular Processes > Cell motility

## Interactions and regulation (reference wiring, genes placed by orthology)
  1-Acyl-sn-glycerol 3-phosphate activates LPAR1 group (LPAR1, LPAR2, LPAR4, LPAR5).
  LPAR1 group activates GNA12/GNA13.
  GNA12/GNA13 activates ARHGEF1/ARHGEF12.
  ARHGEF1/ARHGEF12 activates RHOA.
  RHOA activates ROCK1/ROCK2 and DIAPH1/DIAPH2.
  RHOA inhibits RAC1/RAC2/RAC3.
  RAC1/RAC2/RAC3 activates IQGAP1/IQGAP3/IQGAP2, BAIAP2 and PAK1 group (PAK1, PAK2, PAK3, PAK4, PAK5, PAK6).
  RAC1/RAC2/RAC3 inhibits the complex of ABI2 + NCKAP1/NCKAP1L + CYFIP1/CYFIP2.
  PAK1 group phosphorylates ARHGEF6/ARHGEF7 and LIMK1/LIMK2.
  PAK1 group inhibits MYLK3 group (MYLK3, MYLK, MYLK2, MYLK4) by phosphorylation.
  ARHGEF6/ARHGEF7 activates GIT1 and RAC1/RAC2/RAC3.
  ARHGEF6/ARHGEF7 inhibits ARHGEF1/ARHGEF12.
  GIT1 inhibits PXN.
  MYLK3 group phosphorylates MYL2 group (MYL2, MYL5, MYL7, MYL9, MYL11, 125918395 [MYL10], 125918396 [MYL10], 125914431 [MYL12]).
  LIMK1/LIMK2 inhibits CFL2/CFL1/125911864 [CFL] by phosphorylation.
  The complex of ABI2 + NCKAP1/NCKAP1L + CYFIP1/CYFIP2 inhibits the complex of WASF1 + BRK1/125930190 [C3ORF10].
  The complex of WASF1 + BRK1/125930190 [C3ORF10] activates ACTR2 group (ACTR2, ACTR3, ACTR3B, ARPC1B, ARPC1A, ARPC2, ARPC3, ARPC4, ARPC5L, ARPC5).
  BAIAP2 activates WASF2.
  WASF2 activates ACTR2 group.
  ROCK1/ROCK2 activates MYL2 group.
  ROCK1/ROCK2 phosphorylates SLC9A1, PIP5K1A group (PIP5K1A, PIP5K1B, PIP5K1C, PIP4K2A, PIP4K2C, PIP4K2B, PIKFYVE) and LIMK1/LIMK2.
  ROCK1/ROCK2 inhibits PPP1CC group (PPP1CC, PPP1CA, PPP1CB, PPP1R12A, PPP1R12B, PPP1R12C) by phosphorylation.
  PIP5K1A group is linked to VCL and ACTN1/ACTN4 via 1-Phosphatidyl-D-myo-inositol 4,5-bisphosphate/1-Phosphatidyl-1D-myo-inositol 3,4-bisphosphate.
  SLC9A1 activates EZR/RDX/MSN.
  PPP1CC group inhibits MYL2 group by dephosphorylation.
  DIAPH1/DIAPH2 activates PFN2 group (PFN2, PFN1, PFN3, PFN4).
  CXCL12 activates CXCR4.
  CXCR4 activates GNA12/GNA13.
  F2 activates F2R.
  F2R activates GNA12/GNA13.
  INS activates INSRR group (INSRR, EGFR, FGFR1, FGFR2, FGFR4, PDGFRA, PDGFRB).
  INSRR group activates SOS2/125917913 [SOS]/125917917 [SOS].
  SOS2/125917913 [SOS]/125917917 [SOS] activates HRAS group (HRAS, KRAS, NRAS, RRAS, RRAS2, 125916959 [MRAS], 125917404 [MRAS]).
  HRAS group activates ARAF group (ARAF, BRAF, RAF1, MOS), PIK3CD group (PIK3CD, PIK3CB, PIK3CA, PIK3R3, PIK3R2, PIK3R1) and ARHGEF6.
  ARAF group phosphorylates MAP2K1/125918032 [MAP2K2]/125918034 [MAP2K2].
  MAP2K1/125918032 [MAP2K2]/125918034 [MAP2K2] phosphorylates MAPK1/MAPK3.
  MAPK1/MAPK3 inhibits ROCK1/ROCK2 by phosphorylation.
  ARHGEF6 activates RAC1/RAC2/RAC3.
  EGF group (EGF, FGF1, FGF2, FGF7, FGF3, FGF4, FGF6, FGF5, FGF17, FGF20, FGF22, FGF16, FGF8, FGF9, FGF10, FGF19, FGF21, FGF23, PDGFA, PDGFB, PDGFD, PDGFC) activates INSRR group.
  FN1 activates ITGA1 group (ITGA1, ITGA2B, ITGA3, ITGA4, ITGA5, ITGA6, ITGA7, ITGA8, ITGA9, ITGA10, ITGA11, ITGAV, ITGAL, ITGAM, ITGAE, ITGB1, ITGB2, ITGB3, ITGB4, ITGB5, ITGB6, ITGB7, ITGB8, 125918095 [ITGA2], 125918098 [ITGA2], 125917205 [ITGAX], 125928126 [ITGAD], 125928619 [ITGAD]).
  ITGA1 group activates SRC and the complex of CRKL/CRK + BCAR1 + PTK2.
  SRC phosphorylates ARHGAP35.
  ARHGAP35 inhibits RHOA.
  The complex of CRKL/CRK + BCAR1 + PTK2 activates DOCK1.
  DOCK1 activates RAC1/RAC2/RAC3.
  Acetylcholine activates BDKRB1 group (BDKRB1, BDKRB2, CHRM1, CHRM2, CHRM3, CHRM4, CHRM5).
  BDKRB1 group activates GNG12/GNG14.
  GNG12/GNG14 activates FGD1/FGD3 and PAK1 group.
  FGD1/FGD3 activates CDC42/125928145 [CDC42].
  CDC42/125928145 [CDC42] activates PAK1 group, IQGAP1/IQGAP3/IQGAP2, DIAPH3 and WASL.
  DIAPH3 activates BAIAP2.
  BAIAP2 activates ENAH.
  WASL activates ACTR2 group.
  KNG1 activates BDKRB1 group.
  C5 group (C5, C6, C7, C8A, C8B, C8G, C9) activates AKT1/AKT2/AKT3.
  AKT1/AKT2/AKT3 activates 125917241 [RGCC]/125918114 [RGCC] by phosphorylation.
  125917241 [RGCC]/125918114 [RGCC] activates RHOA.
  VAV3 group (VAV3, VAV2, VAV1, TIAM1) is linked to PIK3CD group via Phosphatidylinositol-3,4,5-trisphosphate.
  VAV3 group activates RAC1/RAC2/RAC3.
  APC/125917039 [APC]/125917782 [APC] activates ARHGEF4/SPATA13.
  ARHGEF4/SPATA13 activates RAC1/RAC2/RAC3.
  ACTG1/ACTB binds ACTR2 group.
  CYRIB/CYRIA inhibits RAC1/RAC2/RAC3.
  ACTG1/ACTB binds CFL2/CFL1/125911864 [CFL], PFN2 group and TMSB4X/125924852 [TMSB4].
  SSH1/SSH2/SSH3 dephosphorylates CFL2/CFL1/125911864 [CFL].
  MYH14 group (MYH14, MYH9, MYH10, MYH11) binds ACTG1/ACTB and MYL2 group.
  VCL is linked to PIP5K1A group via 1-Phosphatidyl-D-myo-inositol 4,5-bisphosphate/1-Phosphatidyl-1D-myo-inositol 3,4-bisphosphate.
  PIP5K1A group inhibits GSN/SCIN.

## Genes
  ARHGEF12 (125908805): rho guanine nucleotide exchange factor 12 isoform X1 [K07532]
  FGF7 (125908857): fibroblast growth factor 7 [K04358]
  AKT1 (125909102): RAC-alpha serine/threonine-protein kinase [K04456; EC 2.7.11.1]
  BDKRB1 (125909194): bradykinin receptor B1 [K03915]
  BDKRB2 (125909196): bradykinin receptor B2 [K03916]
  ACTN1 (125909407): alpha-actinin-1 isoform X1 [K05699]
  SOS2 (125909520): son of sevenless [K03099]
  CFL2 (125909579): cofilin-2 [K05765]
  CHRM5 (125909806): muscarinic acetylcholine receptor M5 [K04133]
  PAK6 (125909855): serine/threonine-protein kinase PAK 6 [K05735; EC 2.7.11.1]
  MAP2K1 (125910082): dual specificity mitogen-activated protein kinase kinase 1 [K04368; EC 2.7.12.2]
  ITGA11 (125910096): integrin alpha 11 [K06587]
  RDX (125910109): radixin [K05762]
  CYFIP1 (125910400): cytoplasmic FMR1 interacting protein [K05749]
  PDGFD (125910662): platelet-derived growth factor D isoform X1 [K05450]
  IQGAP1 (125910729): ras GTPase-activating-like protein IQGAP1 isoform X1 [K16848]
  FGF3 (125911102): fibroblast growth factor 3 [K04358]
  FGF19 (125911104): fibroblast growth factor 19 [K22603]
  ARPC2 (125911196): actin-related protein 2\/3 complex subunit 2 [K05758]
  FN1 (125911221): fibronectin isoform X1 [K05717]
  PIKFYVE (125911253): 1-phosphatidylinositol 3-phosphate 5-kinase isoform X1 [K00921; EC 2.7.1.150]
  ABI2 (125911287): abl interactor 2 [K05751]
  ITGAV (125911491): integrin alpha-V [K06487]
  NCKAP1 (125911500): NCK-associated protein 1 [K05750]
  ITGA4 (125911511): integrin alpha-4 isoform X1 [K06483]
  ITGA6 (125911548): integrin alpha-6 isoform X1 [K06485]
  INS (125911602): insulin [K04526]
  CXCR4 (125911659): C-X-C chemokine receptor type 4 [K04189]
  ACTR3 (125911669): actin-related protein 3 [K18584]
  ARHGEF4 (125911725): rho guanine nucleotide exchange factor 4 [K05769]
  125911864: cofilin-2-like [K05765]
  ITGB6 (125911873): integrin beta-6 isoform X1 [K06589]
  PIP5K1A (125912101): phosphatidylinositol 4-phosphate 5-kinase type-1 alpha isoform X1 [K00889; EC 2.7.1.68]
  ITGA10 (125912176): integrin alpha 10 [K06586]
  NRAS (125912218): GTPase NRas [K07828]
  VAV3 (125912322): guanine nucleotide exchange factor VAV [K05730]
  CFL1 (125912337): cofilin-1 isoform X1 [K05765]
  GNG12 (125912522): guanine nucleotide-binding protein G(I)/G(S)/G(O) subunit gamma-12 [K04347]
  C8B (125912553): complement component 8 subunit beta [K03998]
  C8A (125912554): complement component 8 subunit alpha [K03997]
  F2 (125912698): prothrombin [K01313; EC 3.4.21.5]
  WASF2 (125912879): actin-binding protein WASF2 [K05748]
  SLC9A1 (125912887): sodium/hydrogen exchanger 1 [K05742]
  CDC42 (125912993): cell division control protein 42 homolog isoform X1 [K04393]
  PIK3CD (125913143): LOW QUALITY PROTEIN: phosphatidylinositol 4,5-bisphosphate 3-kinase catalytic subunit delta isoform [K00922; EC 2.7.1.153]
  PIK3R3 (125913493): phosphatidylinositol 3-kinase regulatory subunit gamma isoform X1 [K02649]
  LIMK2 (125913971): LIM domain kinase 2 isoform X1 [K05744; EC 2.7.11.1]
  SSH1 (125914057): protein phosphatase Slingshot homolog 1 isoform X1 [K05766; EC 3.1.3.16, 3.1.3.48]
  PXN (125914105): paxillin [K05760]
  PPP1CC (125914177): serine/threonine-protein phosphatase PP1-gamma catalytic subunit [K06269; EC 3.1.3.16]
  MYL2 (125914180): myosin regulatory light chain 2, ventricular\/cardiac muscle isoform [K10351]
  ARPC3 (125914187): actin-related protein 2\/3 complex subunit 3 [K05756]
  ROCK1 (125914402): rho-associated protein kinase 1 isoform X1 [K04514; EC 2.7.11.39]
  125914431: myosin regulatory light polypeptide 9 isoform X1 [K12757]
  CRKL (125914468): C-crk adapter molecule crk [K04438]
  MAPK1 (125914884): mitogen-activated protein kinase 1 isoform X1 [K04371; EC 2.7.11.24]
  FGF21 (125915130): fibroblast growth factor 21 [K22429]
  ARHGAP35 (125915320): rho GTPase-activating protein 35 [K05732]
  ACTN4 (125915450): alpha-actinin-4 isoform X1 [K05699]
  PAK4 (125915456): serine/threonine-protein kinase PAK 4 isoform X1 [K05734; EC 2.7.11.1]
  FGF4 (125915576): fibroblast growth factor 4 [K04358]
  MYLK3 (125915680): myosin light chain kinase 3 isoform X1 [K00907; EC 2.7.11.18]
  ARHGEF1 (125915752): rho guanine nucleotide exchange factor 1 isoform X1 [K12330]
  AKT2 (125915806): RAC-beta serine/threonine-protein kinase isoform X1 [K04456; EC 2.7.11.1]
  RRAS (125915969): Ras-related protein R-Ras [K07829]
  PPP1R12C (125916103): protein phosphatase 1 regulatory subunit 12C [K17457]
  MYH14 (125916131): myosin-14 [K10352]
  BCAR1 (125916426): breast cancer anti-estrogen resistance 1 [K05726]
  125916959: Ras-related protein M-Ras [K07831]
  125917039: adenomatous polyposis coli protein 2-like isoform X1 [K02085]
  125917205: integrin alpha-X-like [K06462]
  125917241: regulator of cell cycle RGCC [K26108]
  125917404: Ras-related protein M-Ras [K07831]
  125917782: adenomatous polyposis coli protein 2-like isoform X1 [K02085]
  125917913: son of sevenless [K03099]
  125917917: son of sevenless [K03099]
  125918032: dual specificity mitogen-activated protein kinase kinase 2 [K04369; EC 2.7.12.2]
  125918034: dual specificity mitogen-activated protein kinase kinase 2 [K04369; EC 2.7.12.2]
  125918095: integrin alpha-2 [K06481]
  125918098: integrin alpha-2 [K06481]
  125918114: regulator of cell cycle RGCC [K26108]
  125918395: myosin regulatory light chain 10-like [K12756]
  125918396: myosin regulatory light chain 10-like [K12756]
  ITGA8 (125918614): integrin alpha 8 [K06584]
  PIP4K2A (125918626): phosphatidylinositol 5-phosphate 4-kinase type-2 alpha isoform X1 [K00920; EC 2.7.1.149]
  ITGB1 (125918681): integrin beta-1 isoform X1 [K05719]
  FGF23 (125918740): fibroblast growth factor 23 [K22428]
  FGF6 (125918741): fibroblast growth factor 6 [K04358]
  LPAR5 (125918779): lysophosphatidic acid receptor 5 [K08390]
  KRAS (125918906): GTPase KRas isoform X1 [K07827]
  ITGB7 (125919112): integrin beta-7 isoform X1 [K06590]
  ITGA5 (125919148): integrin alpha-5 [K06484]
  NCKAP1L (125919153): NCK-associated protein 1 [K05750]
  ITGA7 (125919183): integrin alpha-7 isoform X1 [K06583]
  PIP4K2C (125919252): phosphatidylinositol 5-phosphate 4-kinase type-2 gamma [K00920; EC 2.7.1.149]
  PPP1R12A (125919358): protein phosphatase 1 regulatory subunit 12A isoform X1 [K06270]
  MYH9 (125919544): myosin-9 [K10352]
  RAC2 (125919577): Ras-related C3 botulinum toxin substrate 2 [K07860]
  PDGFB (125919624): platelet-derived growth factor subunit B isoform X1 [K17386]
  ITGB2 (125920659): integrin beta-2 [K06464]
  TIAM1 (125920780): T-lymphoma invasion and metastasis-inducing protein 1 [K05731]
  C5 (125920888): complement component 5 [K03994]
  MYLK (125921027): myosin light chain kinase, smooth muscle isoform X1 [K00907; EC 2.7.11.18]
  PIK3CB (125921289): phosphatidylinositol 4,5-bisphosphate 3-kinase catalytic subunit beta isoform isoform X1 [K00922; EC 2.7.1.153]
  ARPC5L (125921290): actin-related protein 2\/3 complex subunit 5-like protein isoform X1 [K05754]
  ITGA9 (125921436): integrin alpha 9 [K06585]
  ITGB5 (125921789): integrin beta-5 [K06588]
  PAK2 (125921804): serine/threonine-protein kinase PAK 2 [K04410; EC 2.7.11.1]
  KNG1 (125921824): kininogen-1 isoform X1 [K03898]
  PIK3CA (125921850): phosphatidylinositol 4,5-bisphosphate 3-kinase catalytic subunit alpha isoform [K00922; EC 2.7.1.153]
  PFN2 (125921952): profilin-2 isoform X1 [K05759]
  FGF5 (125922856): fibroblast growth factor 5 [K04358]
  VAV2 (125922995): guanine nucleotide exchange factor VAV [K05730]
  EGF (125923024): pro-epidermal growth factor isoform X1 [K04357]
  FGF2 (125923095): fibroblast growth factor 2 [K18497]
  FGFR1 (125923281): fibroblast growth factor receptor 1 [K04362; EC 2.7.10.1]
  FGF17 (125923316): fibroblast growth factor 17 [K04358]
  FGF20 (125923425): fibroblast growth factor 20 [K04358]
  MYL5 (125923544): myosin light chain 5 [K12753]
  C8G (125923551): complement component 8 subunit gamma [K03999]
  PDGFRA (125923629): platelet-derived growth factor receptor alpha [K04363; EC 2.7.10.1]
  PDGFC (125923778): platelet-derived growth factor C isoform X1 [K05450]
  PIP5K1B (125924597): phosphatidylinositol 4-phosphate 5-kinase type-1 beta isoform X1 [K00889; EC 2.7.1.68]
  PTK2 (125924709): focal adhesion kinase 1 isoform X1 [K05725; EC 2.7.10.2]
  CYRIB (125924727): CYFIP-related Rac1 interactor [K27976]
  125924852: thymosin beta-4-like [K05764]
  MOS (125924867): proto-oncogene serine/threonine-protein kinase mos [K04367; EC 2.7.11.1]
  AKT3 (125925091): RAC-gamma serine/threonine-protein kinase isoform X1 [K04456; EC 2.7.11.1]
  ARPC5 (125925235): actin-related protein 2\/3 complex subunit 5 [K05754]
  PPP1R12B (125925407): protein phosphatase 1 regulatory subunit 12B isoform X1 [K12329]
  INSRR (125925657): LOW QUALITY PROTEIN: insulin receptor-related protein [K05086; EC 2.7.10.1]
  IQGAP3 (125925670): ras GTPase-activating-like protein IQGAP3 [K05767]
  ENAH (125926017): enabled [K05746]
  FGD3 (125926060): FYVE, RhoGEF and PH domain containing 3 [K05722]
  ITGAE (125926151): LOW QUALITY PROTEIN: integrin alpha-E [K06524]
  ACTG1 (125926261): actin, cytoplasmic 2 [K05692]
  BAIAP2 (125926272): brain-specific angiogenesis inhibitor 1-associated protein 2 isoform X1 [K05627]
  ITGB4 (125926357): integrin beta-4 isoform X1 [K06525]
  ITGA3 (125926426): integrin alpha-3 [K06482]
  ITGA2B (125926633): integrin alpha-IIb [K06476]
  LPAR1 (125926724): lysophosphatidic acid receptor 1 [K04289]
  CRK (125926856): C-crk adapter molecule crk [K04438]
  MYH10 (125926995): myosin-10 isoform X1 [K10352]
  PFN1 (125927105): profilin-1 [K05759]
  GSN (125927263): gelsolin isoform X1 [K05768]
  PIP4K2B (125927299): phosphatidylinositol 5-phosphate 4-kinase type-2 beta [K00920; EC 2.7.1.149]
  ITGB3 (125927330): integrin beta-3 [K06493]
  GNA13 (125927373): guanine nucleotide-binding protein subunit alpha-13 [K04639]
  SSH2 (125927517): protein phosphatase Slingshot homolog 2 isoform X1 [K05766; EC 3.1.3.16, 3.1.3.48]
  GIT1 (125927522): ARF GTPase-activating protein GIT1 [K05737]
  RAC3 (125927618): Ras-related C3 botulinum toxin substrate 3 [K07861]
  MYH11 (125927915): myosin-11 isoform X1 [K10352]
  MAPK3 (125928028): mitogen-activated protein kinase 3 isoform X1 [K04371; EC 2.7.11.24]
  MYL11 (125928074): myosin regulatory light chain 11 [K12758]
  ITGAL (125928080): integrin alpha-L isoform X1 [K05718]
  ITGAM (125928124): integrin alpha-M isoform X1 [K06461]
  125928126: integrin alpha-D-like isoform X1 [K06594]
  125928145: cell division control protein 42 homolog [K04393]
  LIMK1 (125928179): LIM domain kinase 1 [K05743; EC 2.7.11.1]
  RAC1 (125928294): ras-related C3 botulinum toxin substrate 1 isoform X1 [K04392]
  ACTB (125928308): actin, cytoplasmic 1 [K05692]
  PDGFA (125928362): platelet-derived growth factor subunit A isoform X1 [K04359]
  GNA12 (125928430): guanine nucleotide-binding protein subunit alpha-12 [K04346]
  ARPC1B (125928553): actin-related protein 2\/3 complex subunit 1B [K05757]
  ARPC1A (125928562): actin-related protein 2\/3 complex subunit 1A [K05757]
  125928619: integrin alpha-D-like [K06594]
  FGF22 (125928773): fibroblast growth factor 22 [K04358]
  PIP5K1C (125928846): phosphatidylinositol 4-phosphate 5-kinase type-1 gamma isoform X1 [K00889; EC 2.7.1.68]
  VAV1 (125928936): guanine nucleotide exchange factor VAV [K05730]
  GNG14 (125929030): putative guanine nucleotide-binding protein G(I)/G(S)/G(O) subunit gamma-14 [K04347]
  PIK3R2 (125929237): phosphatidylinositol 3-kinase regulatory subunit beta isoform X1 [K02649]
  RHOA (125929348): transforming protein RhoA [K04513]
  ARPC4 (125929617): actin-related protein 2\/3 complex subunit 4 [K05755]
  BRK1 (125929627): chromosome 3 open reading frame 10 [K05752]
  MYL7 (125929734): myosin regulatory light chain 2, atrial isoform [K12754]
  EGFR (125929783): epidermal growth factor receptor [K04361; EC 2.7.10.1]
  SCIN (125929958): scinderin [K05768]
  ITGB8 (125929987): integrin beta-8 [K06591]
  WASL (125930109): actin nucleation-promoting factor WASL [K23612]
  CHRM2 (125930180): muscarinic acetylcholine receptor M2 [K04130]
  125930190: chromosome 3 open reading frame 10 [K05752]
  BRAF (125930477): serine/threonine-protein kinase B-raf [K04365; EC 2.7.11.1]
  LPAR2 (125930629): lysophosphatidic acid receptor 2 [K04291]
  PPP1CA (125930634): LOW QUALITY PROTEIN: serine/threonine-protein phosphatase PP1-alpha catalytic subunit [K06269; EC 3.1.3.16]
  SSH3 (125930661): protein phosphatase Slingshot homolog 3 isoform X1 [K05766; EC 3.1.3.16, 3.1.3.48]
  RAF1 (125930728): RAF proto-oncogene serine/threonine-protein kinase isoform X1 [K04366; EC 2.7.11.1]
  ACTR3B (125930945): actin-related protein 3B isoform X1 [K18584]
  TMSB4X (125931480): thymosin beta-4 [K05764]
  ARAF (125931647): serine/threonine-protein kinase A-Raf [K08845; EC 2.7.11.1]
  MSN (125931712): moesin [K05763]
  FGF16 (125931780): fibroblast growth factor 16 [K04358]
  LPAR4 (125931787): lysophosphatidic acid receptor 4 [K04275]
  PAK3 (125931907): serine/threonine-protein kinase PAK 3 [K05733; EC 2.7.11.1]
  CHRM1 (125931960): muscarinic acetylcholine receptor M1 [K04129]
  ARHGEF6 (125932009): rho guanine nucleotide exchange factor 6 isoform X1 [K05729]
  FGD1 (125932158): FYVE, RhoGEF and PH domain containing 1 [K05720]
  DIAPH2 (125932221): protein diaphanous homolog 2 isoform X1 [K05741]
  FGF8 (125932896): fibroblast growth factor 8 [K04358]
  FGFR2 (125933011): fibroblast growth factor receptor 2 isoform X1 [K05093; EC 2.7.10.1]
  DOCK1 (125933173): dedicator of cytokinesis protein 1 [K13708]
  CHRM3 (125933204): muscarinic acetylcholine receptor M3 [K04131]
  VCL (125933295): vinculin isoform X1 [K05700]
  CXCL12 (125933365): stromal cell-derived factor 1 isoform X1 [K10031]
  SPATA13 (125933662): spermatogenesis-associated protein 13 isoform X1 [K05769]
  DIAPH3 (125933838): protein diaphanous homolog 3 isoform X1 [K05745]
  ARHGEF7 (125933958): rho guanine nucleotide exchange factor 7 isoform X1 [K13710]
  FGF9 (125934060): fibroblast growth factor 9 isoform X1 [K04358]
  CHRM4 (125934109): muscarinic acetylcholine receptor M4 [K04132]
  APC (125934374): adenomatous polyposis coli protein isoform X1 [K02085]
  CYFIP2 (125934497): cytoplasmic FMR1 interacting protein [K05749]
  PDGFRB (125934559): platelet-derived growth factor receptor beta isoform X1 [K05089; EC 2.7.10.1]
  ITGA1 (125934599): integrin alpha-1 isoform X1 [K06480]
  FGF10 (125934607): fibroblast growth factor 10 [K04358]
  C6 (125934622): complement component 6 [K03995]
  FGF1 (125934898): fibroblast growth factor 1 isoform X1 [K18496]
  DIAPH1 (125934900): protein diaphanous homolog 1 isoform X1 [K05740]
  FGFR4 (125934963): fibroblast growth factor receptor 4 isoform X1 [K05095; EC 2.7.10.1]
  C7 (125935019): complement component 7 [K03996]
  C9 (125935032): complement component 9 [K04000]
  PFN3 (125935152): profilin-3 [K05759]
  PIK3R1 (125935698): phosphatidylinositol 3-kinase regulatory subunit alpha isoform X1 [K02649]
  RRAS2 (125935704): ras-related protein R-Ras2 [K07830]
  IQGAP2 (125935757): ras GTPase-activating-like protein IQGAP2 isoform X1 [K05767]
  F2R (125935758): coagulation factor II (thrombin) receptor [K03914]
  PAK5 (125935986): serine/threonine-protein kinase PAK 5 [K05736; EC 2.7.11.1]
  ACTR2 (125936272): actin-related protein 2 [K17260]
  SRC (125936631): proto-oncogene tyrosine-protein kinase Src [K05704; EC 2.7.10.2]
  MYL9 (125936652): myosin regulatory light polypeptide 9 [K12755]
  MYLK2 (125936702): myosin light chain kinase 2, skeletal/cardiac muscle [K00907; EC 2.7.11.18]
  PPP1CB (125937304): serine/threonine-protein phosphatase PP1-beta catalytic subunit [K06269; EC 3.1.3.16]
  PFN4 (125937336): profilin-4 [K05759]
  CYRIA (125937654): CYFIP-related Rac1 interactor [K27976]
  ROCK2 (125937677): rho-associated protein kinase 2 [K17388; EC 2.7.11.39]
  HRAS (125937753): GTPase HRas isoform X1 [K02833]
  PAK1 (125937841): serine/threonine-protein kinase PAK 1 [K04409; EC 2.7.11.1]
  WASF1 (125938793): actin-binding protein WASF1 isoform X1 [K05753]
  EZR (125939011): ezrin isoform X1 [K08007]
  MYLK4 (125939487): myosin light chain kinase family member 4 [K00907; EC 2.7.11.18]

## Compounds on the reference map, across all species
1-Acyl-sn-glycerol 3-phosphate; Acetylcholine; 1-Phosphatidyl-D-myo-inositol 4,5-bisphosphate; Phosphatidylinositol-3,4,5-trisphosphate; 1-Phosphatidyl-1D-myo-inositol 3,4-bisphosphate

## Related pathways
  MAPK signaling pathway; Focal adhesion; Adherens junction
